Alternate Carbon Metabolism in Pseudomonas litoralis 2SM5
Subsystem of EMBL GEMs Pseudomonas litoralis 2SM5, a genome-scale metabolic model of Pseudomonas litoralis 2SM5. It holds 72 reactions and 51 genes.
The model file names no subsystems; reactions are grouped by the subsystem or pathway that their identifiers have in BiGG, VMH, KEGG or MetaCyc, so a group may be only a fragment of its pathway.

1. 2-dehydro-D-gluconate reductase (NADH)
   H+ + NADH + 2-Dehydro-D-gluconate => D-Gluconate + NAD+  (cytosol)
   Genes: WP_090271959.1 or WP_090272736.1

2. 5-dehydro-D-gluconate reductase, EC 1.1.1.69
   5-Dehydro-D-gluconate + H+ + NADPH <=> D-Gluconate + NADP+  (cytosol)
   Genes: WP_090273585.1

3. Gluconokinase, EC 2.7.1.12
   ATP + D-Gluconate => 6-Phospho-D-gluconate + ADP + H+  (cytosol)
   Genes: WP_090273474.1

4. 2-dehydro-D-gluconate reductase (NADPH), EC 1.1.1.215
   H+ + NADPH + 2-Dehydro-D-gluconate => D-Gluconate + NADP+  (cytosol)
   Genes: WP_090271959.1 or WP_090272736.1

5. Arabinose-5-phosphate isomerase, EC 5.3.1.13
   D-Ribulose 5-phosphate <=> D-Arabinose 5-phosphate  (cytosol)
   Genes: WP_090271707.1

6. N-acetylmuramate 6-phosphate hydrolase, EC 4.2.1.126
   N-acetylmuramate 6-phosphate + H2O => N-Acetyl-D-glucosamine 6-phosphate + D-Lactate  (cytosol)

7. N-acetylglucosamine-6-phosphate deacetylase, EC 3.5.1.25
   N-Acetyl-D-glucosamine 6-phosphate + H2O => Acetate + D-Glucosamine 6-phosphate  (cytosol)

8. Glucosamine-6-phosphate deaminase, EC 3.5.99.6
   D-Glucosamine 6-phosphate + H2O => D-Fructose 6-phosphate + Ammonium  (cytosol)
   Genes: WP_090274005.1

9. Sorbitol-6-phosphate dehydrogenase, EC 1.1.1.140
   NAD+ + D-Sorbitol 6-phosphate <=> D-Fructose 6-phosphate + H+ + NADH  (cytosol)
   Genes: WP_090275751.1

10. Alcohol dehydrogenase (methanol), EC 1.1.1.244
   Methanol + NAD+ <=> Formaldehyde + H+ + NADH  (cytosol)
   Genes: WP_090275872.1

11. Alcohol dehydrogenase (glycerol), EC 1.1.1.72
   D-Glyceraldehyde + H+ + NADH <=> Glycerol + NAD+  (cytosol)
   Genes: WP_090272153.1 or WP_090275173.1

12. Glycerol kinase, EC 2.7.1.30
   ATP + Glycerol => ADP + Glycerol 3-phosphate + H+  (cytosol)
   Genes: WP_090273202.1

13. Glycerol-3-phosphate dehydrogenase (NADP), EC 1.1.1.94
   Glycerol 3-phosphate + NADP+ <=> Dihydroxyacetone phosphate + H+ + NADPH  (cytosol)
   Genes: WP_090273096.1

14. Alcohol dehydrogenase (butanol), EC 1.1.1, 1.1.1.-
   NAD+ + Butanol <=> Butanal + H+ + NADH  (cytosol)
   Genes: WP_090275173.1

15. Aldehyde dehydrogenase (acetaldehyde, NAD), EC 1.2.1.5
   Acetaldehyde + H2O + NAD+ => Acetate + 2 H+ + NADH  (cytosol)
   Genes: WP_090271786.1 or WP_090272720.1

16. Aldehyde dehydrogenase (acetaldehyde, NADP), EC 1.2.1.5
   Acetaldehyde + H2O + NADP+ => Acetate + 2 H+ + NADPH  (cytosol)
   Genes: WP_090271786.1

17. Aldehyde dehydrogenase (propanal, NADP)
   H2O + NADP+ + Propanal => 2 H+ + NADPH + Propionate (n-C3:0)  (cytosol)
   Genes: WP_090271786.1

18. Propionate kinase, EC 2.7.2.15
   ADP + Propanoyl phosphate <=> ATP + Propionate (n-C3:0)  (cytosol)
   Genes: WP_090273977.1

19. L-fucose isomerase, EC 5.3.1.3
   D Arabinose <=> D-Ribulose  (cytosol)
   Genes: WP_090276168.1

20. 3,5-cyclic-nucleotide phosphodiesterase
   H2O + Cyclic diguanosine monophosphate => H+ + 5-Phosphoguanylyl(3->5)guanosine  (cytosol)
   Genes: WP_090272149.1 or WP_090272162.1 or WP_090275237.1 or WP_090275679.1 or WP_090275715.1 or WP_090276551.1

21. Diacetylchitobiose-6-phosphate hydrolase
   Diacetylchitobiose-6-phosphate + H2O => N-Acetyl-D-glucosamine + N-Acetyl-D-glucosamine 6-phosphate  (cytosol)

22. Beta-fructofuranosidase, EC 3.2.1.26
   H2O + Sucrose 6-phosphate => D-Fructose + D-Glucose 6-phosphate  (cytosol)

23. Hexokinase (D-fructose:ATP), EC 2.7.1.4
   ATP + D-Fructose => ADP + D-Fructose 6-phosphate + H+  (cytosol)

24. Phosphoglucomutase, EC 5.4.2.5
   D-Glucose 1-phosphate <=> D-Glucose 6-phosphate  (cytosol)

25. Glycerol-2-phosphate phosphatase, EC 3.1.3.19
   Glycerol 2-phosphate + H2O => Glycerol + Phosphate  (cytosol)
   Genes: WP_090273956.1

26. Galactokinase, EC 2.7.1.6
   ATP + D-Galactose <=> ADP + Alpha-D-Galactose 1-phosphate + H+  (cytosol)

27. Hydroxypyruvate reductase (NADH), EC 1.1.1.81
   H+ + Hydroxypyruvate + NADH => (R)-Glycerate + NAD+  (cytosol)
   Genes: WP_090271570.1 or WP_090271959.1 or WP_090272736.1

28. Hydroxypyruvate reductase (NADPH), EC 1.1.1.81
   H+ + Hydroxypyruvate + NADPH => (R)-Glycerate + NADP+  (cytosol)
   Genes: WP_090271959.1 or WP_090272736.1

29. Ketoinositol reductase
   Myo-Inositol + NADP+ <=> H+ + NADPH + 2-Inosose  (cytosol)
   Genes: WP_090272055.1

30. Lactaldehyde dehydrogenase, EC 1.2.1.22
   H2O + L-Lactaldehyde + NAD+ => 2 H+ + L-Lactate + NADH  (cytosol)
   Genes: WP_090272153.1

31. Lacaldehyde reductase (S-propane-1,2-diol forming), EC 1.1.1.77
   H+ + L-Lactaldehyde + NADH <=> (S)-Propane-1,2-diol + NAD+  (cytosol)

32. Ring 1,2-phenylacetyl-CoA epoxidase (NADPH)
   H+ + NADPH + O2 + Phenylacetyl-CoA => H2O + NADP+ + Ring 1,2-epoxyphenylacetyl-CoA  (cytosol)

33. Ring 1,2-epoxyphenylacetyl-CoA isomerase (oxepin-CoA forming)
   Ring 1,2-epoxyphenylacetyl-CoA <=> 2-oxepin-2(3H)-ylideneacetyl-CoA  (cytosol)
   Genes: WP_090275642.1

34. Oxepin-CoA hydrolase/ 3-oxo-5,6-dehydrosuberyl-CoA semialdehyde dehydrogenase (NADP+)
   2-oxepin-2(3H)-ylideneacetyl-CoA + 2 H2O + NADP+ => 3-oxo-5,6-dehydrosuberyl-CoA + 2 H+ + NADPH  (cytosol)
   Genes: WP_090273450.1

35. 3-oxo-5,6-dehydrosuberyl-CoA thiolase, EC 2.3.1.223
   3-oxo-5,6-dehydrosuberyl-CoA + CoA => 2,3-dehydroadipyl-CoA + Acetyl-CoA  (cytosol)
   Genes: WP_090274454.1 and WP_090275642.1

36. 2,3-dehydroadipyl-CoA hydratase, EC 4.2.1.17
   2,3-dehydroadipyl-CoA + H2O <=> (3S)-3-Hydroxyadipyl-CoA  (cytosol)
   Genes: WP_090271965.1 or WP_090274896.1

37. 3-hydroxyadipyl-CoA dehydrogenase (NAD+), EC 1.1.1.35
   (3S)-3-Hydroxyadipyl-CoA + NAD+ <=> H+ + NADH + 3-Oxoadipyl-CoA  (cytosol)

38. Phosphoglycolate phosphatase, EC 3.1.3.18
   2-Phosphoglycolate + H2O => Glycolate + Phosphate  (cytosol)
   Genes: WP_090274303.1 or WP_090274755.1

39. Phosphomannomutase, EC 5.4.2.8
   D-Mannose 1-phosphate <=> D-Mannose 6-phosphate  (cytosol)
   Genes: WP_090273109.1 or WP_090275110.1

40. Ribokinase, EC 2.7.1.15
   ATP + D-Ribose => ADP + H+ + Alpha-D-Ribose 5-phosphate  (cytosol)

41. Trehalose-6-phosphate hydrolase, EC 3.2.1.93
   H2O + Alpha,alpha'-Trehalose 6-phosphate => D-Glucose 6-phosphate + D-Glucose  (cytosol)
   Genes: WP_090273373.1

42. Trehalose-phosphatase, EC 3.1.3.12
   H2O + Alpha,alpha'-Trehalose 6-phosphate => Phosphate + Trehalose  (cytosol)
   Genes: WP_090273977.1

43. Maltose trehalose isomerase, EC 5.4.99.16
   Trehalose <=> Maltose  (cytosol)
   Genes: WP_090273372.1

44. Amylomaltase (maltotriose), EC 2.4.1.25
   Maltose + Maltotriose => D-Glucose + Maltotetraose  (cytosol)
   Genes: WP_090273363.1

45. Amylomaltase (maltotetraose), EC 2.4.1.25
   Maltose + Maltotetraose => D-Glucose + Maltopentaose  (cytosol)
   Genes: WP_090273363.1

46. Amylomaltase (maltopentaose), EC 2.4.1.25
   Maltose + Maltopentaose => D-Glucose + Maltohexaose  (cytosol)
   Genes: WP_090273363.1

47. Amylomaltase (maltohexaose), EC 2.4.1.25
   Maltose + Maltohexaose => D-Glucose + Maltoheptaose  (cytosol)
   Genes: WP_090273363.1

48. Maltooligosyltrehalose synthase (maltoheptaose)
   Maltoheptaose => Maltopentaosyltrehalose  (cytosol)
   Genes: WP_090273364.1

49. Maltooligosyltrehalose trehalohydrolase (maltopentaosyltrehalose)
   H2O + Maltopentaosyltrehalose => Maltopentaose + Trehalose  (cytosol)
   Genes: WP_090273362.1

50. Maltodextrin phosphorylase (maltopentaose), EC 2.4.1.1
   Maltopentaose + Phosphate <=> D-Glucose 1-phosphate + Maltotetraose  (cytosol)

51. Maltooligosyltrehalose synthase (maltotetraose)
   Maltotetraose => Maltosyltrehalose  (cytosol)
   Genes: WP_090273364.1

52. Maltooligosyltrehalose trehalohydrolase (maltosyltrehalose)
   H2O + Maltosyltrehalose => Maltose + Trehalose  (cytosol)
   Genes: WP_090273362.1

53. Maltooligosyltrehalose synthase (maltopentaose)
   Maltopentaose => Maltotriosyltrehalose  (cytosol)
   Genes: WP_090273364.1

54. Maltooligosyltrehalose trehalohydrolase (maltotriosyltrehalose)
   H2O + Maltotriosyltrehalose => Maltotriose + Trehalose  (cytosol)
   Genes: WP_090273362.1

55. Maltooligosyltrehalose synthase (maltohexaose)
   Maltohexaose => Maltotetraosyltrehalose  (cytosol)
   Genes: WP_090273364.1

56. Maltooligosyltrehalose trehalohydrolase (maltotetraosyltrehalose)
   H2O + Maltotetraosyltrehalose => Maltotetraose + Trehalose  (cytosol)
   Genes: WP_090273362.1

57. UDPglucose 4-epimerase, EC 5.1.3.2
   UDPglucose <=> UDPgalactose  (cytosol)
   Genes: WP_090273107.1 or WP_090273108.1

58. Formyl-CoA Transferase, EC 2.8.3.16
   Formyl-CoA + Oxalate <=> Formate + Oxalyl-CoA  (cytosol)
   Genes: WP_090272545.1

59. Oxalyl-CoA decarboxylase, EC 4.1.1.8
   H+ + Oxalyl-CoA => CO2 + Formyl-CoA  (cytosol)

60. Gamma-glutamyl-gamma aminobutyric acid dehydrogenase, EC 1.2.1.-
   Gamma-glutamyl-gamma-butyraldehyde + H2O + NADP+ <=> Gamma-glutamyl-gamma aminobutyric acid + 2 H+ + NADPH  (cytosol)

61. Gamma-glutamyl-gamma-aminobutyric acid hydrolase, EC 3.5.1.94
   Gamma-glutamyl-gamma aminobutyric acid + H2O => 4-Aminobutanoate + L-Glutamate  (cytosol)

62. Gamma glutamyl putrescine synthase, EC 6.3.1.11
   ATP + L-Glutamate + Putrescine => ADP + Gamma-glutamyl-putrescine + H+ + Phosphate  (cytosol)
   Genes: WP_090276540.1

63. Gamma glutamyl putrescine oxidase
   Gamma-glutamyl-putrescine + H2O + O2 => Gamma-glutamyl-gamma-butyraldehyde + Hydrogen peroxide + Ammonium  (cytosol)
   Genes: WP_090272270.1

64. 2-methylcitrate dehydratase, EC 4.2.1.79
   2-Methylcitrate => Cis-2-Methylaconitate + H2O  (cytosol)

65. 2-methylisocitrate dehydratase, EC 4.2.1.99
   Cis-2-Methylaconitate + H2O <=> Methylisocitrate  (cytosol)
   Genes: WP_090272412.1 or WP_090272483.1 or WP_090276344.1

66. Methylisocitrate lyase, EC 4.1.3.30
   Methylisocitrate <=> Pyruvate + Succinate  (cytosol)
   Genes: WP_090272481.1

67. Propanoyl-CoA: succinate CoA-transferase, EC 2.8.3.1
   Propanoyl-CoA + Succinate => Propionate (n-C3:0) + Succinyl-CoA  (cytosol)
   Genes: WP_090273662.1

68. Methylmalonyl-CoA mutase, EC 5.4.99.2
   Succinyl-CoA => (R)-Methylmalonyl-CoA  (cytosol)

69. Methylmalonyl-CoA epimerase, EC 5.1.99.1
   (R)-Methylmalonyl-CoA <=> (S)-Methylmalonyl-CoA  (cytosol)
   Genes: WP_090271904.1

70. Methylmalonyl-CoA decarboxylase, EC 4.1.1.9
   H+ + (S)-Methylmalonyl-CoA => CO2 + Propanoyl-CoA  (cytosol)

71. 2-methylcitrate synthase, EC 2.3.3.5
   H2O + Oxaloacetate + Propanoyl-CoA => 2-Methylcitrate + CoA + H+  (cytosol)
   Genes: WP_090272482.1

72. Phosphate acetyltransferase, EC 2.3.1.8
   Phosphate + Propanoyl-CoA => CoA + Propanoyl phosphate  (cytosol)

Genes: WP_090271959.1, WP_090272736.1, WP_090273585.1, WP_090271707.1, WP_090275872.1, WP_090272153.1, WP_090275173.1, WP_090271786.1, WP_090272720.1, WP_090273363.1, WP_090276168.1, WP_090272149.1, WP_090272162.1, WP_090275237.1, WP_090275679.1, WP_090275715.1, WP_090276551.1, WP_090271965.1, WP_090274896.1, WP_090272545.1, WP_090273956.1, WP_090273096.1, WP_090274005.1, WP_090272270.1, WP_090276540.1, WP_090273202.1, WP_090273474.1, WP_090271570.1, WP_090272055.1, WP_090272481.1, WP_090272482.1, WP_090272412.1, WP_090272483.1, WP_090276344.1, WP_090271904.1, WP_090273362.1, WP_090273364.1, WP_090273372.1, WP_090273450.1, WP_090274454.1, WP_090275642.1, WP_090274303.1, WP_090274755.1, WP_090273109.1, WP_090275110.1, WP_090273977.1, WP_090273662.1, WP_090275751.1, WP_090273373.1, WP_090273107.1, WP_090273108.1